Organism: Simiduia agarivorans SA1 = DSM 21679. Proteins placed by automatic annotation (unreviewed entries).

Member: 3-hydroxyisobutyrate dehydrogenase (EC 1.1.1.31). Genes: M5M_10635 (K4KJY3)
  3-hydroxy-2-methylpropanoate + NAD(+) = 2-methyl-3-oxopropanoate + NADH + H(+) [RHEA:17681]

Pathway: L-valine degradation (amino-acid degradation) in Simiduia agarivorans SA1 = DSM 21679.
